Nitrogen metabolism - Palleronia sp. LCG004
KEGG pathway plcg00910
Organism: Palleronia sp. LCG004 (Prokaryotes > Bacteria > Alphaproteobacteria > Palleronia)
The steps and any description are KEGG's general ones. This genome's genes are matched to them by orthology.
Class: Metabolism > Energy metabolism

Reactions:
* Ammonia => L-Glutamine. ATP + L-Glutamate + Ammonia <=> ADP + Orthophosphate + L-Glutamine (R00253, EC 6.3.1.2). Catalysed by glutamine synthetase: RVY76_00130, RVY76_00345, RVY76_06080, glnA (RVY76_07310), RVY76_14765.
* L-Glutamate <=> Ammonia. L-Glutamate + NADP+ + H2O <=> 2-Oxoglutarate + Ammonia + NADPH + H+ (R00248, EC 1.4.1.13). Catalysed by glutamate synthase (NADPH) large chain: gltB (RVY76_00990); glutamate synthase (NADPH) small chain: RVY76_00985.
* L-Glutamine => L-Glutamate. 2 L-Glutamate + NADP+ <=> L-Glutamine + 2-Oxoglutarate + NADPH + H+ (R00114, EC 1.4.1.13). Catalysed by glutamate synthase (NADPH) large chain: gltB; glutamate synthase (NADPH) small chain: RVY76_00985.
* CO2 => HCO3-. HCO3- + H+ <=> CO2 + H2O (R10092, EC 4.2.1.1). Catalysed by carbonic anhydrase: RVY76_10970; carbonic anhydrase: RVY76_05390.
